Lipoprotein biosynthesis (diacylglyceryl transfer) in Nitratireductor aquibiodomus

Class: Protein modification. Proteins placed by automatic annotation (unreviewed entries).

Member: phosphatidylglycerol--prolipoprotein diacylglyceryl transferase (EC 2.5.1.145). Genes: lgt (SAMN05216452_1092, A0A1H4J7M4)
  L-cysteinyl-[prolipoprotein] + a 1,2-diacyl-sn-glycero-3-phospho-(1'-sn-glycerol) = an S-1,2-diacyl-sn-glyceryl-L-cysteinyl-[prolipoprotein] + sn-glycerol 1-phosphate + H(+) [RHEA:56712]
